A KEGG organism pathway
Organism: Zonotrichia albicollis (white-throated sparrow) (Eukaryotes > Animals > Birds > Passeriformes)
The steps and any description are KEGG's general ones. This genome's genes are matched to them by orthology.

Reaction sequence 1
1) (Gal)2 (GlcA)1 (Xyl)1 (Ser)1 => (Gal)2 (GlcA)1 (GlcNAc)1 (Xyl)1 (Ser)1. UDP-N-acetyl-D-glucosamine + G00157 <=> UDP + G00162 (R05930, EC 2.4.1.223). Catalysed by alpha-1,4-N-acetylglucosaminyltransferase EXTL2: EXTL2 (102067303); alpha-1,4-N-acetylglucosaminyltransferase EXTL3: EXTL3 (102071380).
2) (Gal)2 (GlcA)1 (GlcNAc)1 (Xyl)1 (Ser)1 => (Gal)2 (GlcA)2 (GlcNAc)1 (Xyl)1 (Ser)1. UDP-D-glucuronate + G00162 <=> UDP + G00163 (R05935, EC 2.4.1.225). Catalysed by glucuronyl/N-acetylglucosaminyl transferase EXT1: EXT1 (102067827); glucuronyl/N-acetylglucosaminyl transferase EXT2: EXT2 (102062154).
3) (Gal)2 (GlcA)2 (GlcNAc)1 (Xyl)1 (Ser)1 => (Gal)2 (GlcA)2 (GlcNAc)2 (Xyl)1 (Ser)1. UDP-N-acetyl-D-glucosamine + G00163 <=> UDP + G00164 (R05936, EC 2.4.1.224). Catalysed by alpha-1,4-N-acetylglucosaminyltransferase EXTL3: EXTL3.

Reaction sequence 2 (genes listed for only part of it)
1) [Protein]-L-serine => (Xyl)1 (Ser)1. UDP-D-xylose + [Protein]-L-serine <=> UDP + G00154 (R05925, EC 2.4.2.26). Catalysed by protein xylosyltransferase: XYLT1 (102074225), XYLT2 (102066687).
2) (Xyl)1 (Ser)1 => (Gal)1 (Xyl)1 (Ser)1. UDP-D-galactose + G00154 <=> UDP + G00155 (R05926, EC 2.4.1.133). Catalysed by xylosylprotein 4-beta-galactosyltransferase: B4GALT7 (102064765).
3) (Gal)1 (Xyl)1 (Ser)1 => (Gal)2 (Xyl)1 (Ser)1. UDP-D-galactose + G00155 <=> UDP + G00156 (R05927, EC 2.4.1.134). Catalysed by galactosylxylosylprotein 3-beta-galactosyltransferase: B3GALT6 (102062738).
4) (Gal)2 (Xyl)1 (Ser)1 => (Gal)2 (GlcA)1 (Xyl)1 (Ser)1. Reaction R05928. No gene is listed for this step.

Further reactions
- G00164 + UDP-D-glucuronate <=> G00165 + UDP (R10138, EC 2.4.1.225). Catalysed by glucuronyl/N-acetylglucosaminyl transferase EXT1: EXT1; glucuronyl/N-acetylglucosaminyl transferase EXT2: EXT2.
- G00165 + UDP-N-acetyl-D-glucosamine <=> G13062 + UDP (R10139, EC 2.4.1.224). Catalysed by glucuronyl/N-acetylglucosaminyl transferase EXT1: EXT1; glucuronyl/N-acetylglucosaminyl transferase EXT2: EXT2.

Other genes on the map
- NDST1 (102060499): bifunctional heparan sulfate N-deacetylase/N-sulfotransferase 1 [K02576; EC 3.5.1.-, 2.8.2.8]
- NDST2 (102071212): bifunctional heparan sulfate N-deacetylase/N-sulfotransferase 2 [K02577; EC 3.5.1.-, 2.8.2.8]
- 102073780: bifunctional heparan sulfate N-deacetylase/N-sulfotransferase 3 [K02578; EC 3.5.1.-, 2.8.2.8]
- NDST4 (102065129): bifunctional heparan sulfate N-deacetylase/N-sulfotransferase 4 [K02579; EC 3.5.1.-, 2.8.2.8]
- GLCE (106630389): D-glucuronyl C5-epimerase [K01793; EC 5.1.3.17]
- HS2ST1 (102065027): heparan sulfate 2-O-sulfotransferase 1 [K02513; EC 2.8.2.-]
- HS6ST1 (102066145): heparan-sulfate 6-O-sulfotransferase 1-like [K02514; EC 2.8.2.-]
- HS6ST2 (102062775): heparan-sulfate 6-O-sulfotransferase 2 [K08102; EC 2.8.2.-]
- HS6ST3 (102065605): heparan-sulfate 6-O-sulfotransferase 3 [K08103; EC 2.8.2.-]
- 102066112: heparan sulfate glucosamine 3-O-sulfotransferase 1 [K01024; EC 2.8.2.23]
- HS3ST1 (102069879): heparan sulfate glucosamine 3-O-sulfotransferase 1 [K01024; EC 2.8.2.23]
- HS3ST2 (102063564): heparan sulfate glucosamine 3-O-sulfotransferase 2 [K07808; EC 2.8.2.29]
- HS3ST3B1 (102075429): heparan sulfate glucosamine 3-O-sulfotransferase 3B1 [K07809; EC 2.8.2.30]
- HS3ST5 (102075306): heparan sulfate glucosamine 3-O-sulfotransferase 5 [K08104; EC 2.8.2.23]

This pathway is Glycosaminoglycan biosynthesis - heparan sulfate / heparin - Zonotrichia albicollis (white-throated sparrow).
KEGG pathway zab00534
Class: Metabolism > Glycan biosynthesis and metabolism

Modules complete in this genome
- Glycosaminoglycan biosynthesis, heparan sulfate backbone (M00059)
